# Streptomycin biosynthesis - Sulfolobus acidocaldarius SUSAZ
KEGG pathway sacs00521
Organism: Sulfolobus acidocaldarius SUSAZ (Prokaryotes > Archaea > Thermoproteota > Sulfolobus)
The steps and any description are KEGG's general ones. This genome's genes are matched to them by orthology.
Class: Metabolism > Biosynthesis of other secondary metabolites

[dTDP-L-Rha biosynthesis, Glc-1P => dTDP-L-Rha (module M00793, complete in this genome)]
1. D-Glucose 1-phosphate => dTDP-glucose. dTTP + D-Glucose 1-phosphate <=> Diphosphate + dTDP-glucose (R02328, EC 2.7.7.24). Catalysed by glucose-1-phosphate thymidylyltransferase: SUSAZ_08060, SUSAZ_11145; UDP-N-acetylglucosamine diphosphorylase / glucose-1-phosphate thymidylyltransferase / UDP-N-acetylgalactosamine diphosphorylase / glucosamine-1-phosphate N-acetyltransferase / galactosamine-1-phosphate N-acetyltransferase: SUSAZ_02815.
2. dTDP-glucose => dTDP-4-oxo-6-deoxy-D-glucose. dTDP-glucose <=> dTDP-4-oxo-6-deoxy-D-glucose + H2O (R06513, EC 4.2.1.46). Catalysed by dTDP-glucose 4,6-dehydratase: SUSAZ_08065.
3. dTDP-4-oxo-6-deoxy-D-glucose <=> dTDP-4-dehydro-beta-L-rhamnose (R06514, EC 5.1.3.13). Catalysed by dTDP-4-dehydrorhamnose 3,5-epimerase: SUSAZ_08075.
4. dTDP-4-dehydro-beta-L-rhamnose => dTDP-L-rhamnose. dTDP-L-rhamnose + NADP+ <=> dTDP-4-dehydro-beta-L-rhamnose + NADPH + H+ (R02777, EC 1.1.1.133). Catalysed by dTDP-4-dehydrorhamnose reductase: SUSAZ_08070, SUSAZ_10860.

[Further reactions]
  D-Glucose 6-phosphate <=> 1D-myo-Inositol 3-phosphate (R07324, EC 5.5.1.4). Catalysed by myo-inositol-1-phosphate synthase: SUSAZ_06790, SUSAZ_11005.
  1D-myo-Inositol 3-phosphate => myo-Inositol. 1D-myo-Inositol 3-phosphate + H2O <=> myo-Inositol + Orthophosphate (R01187, EC 3.1.3.25). Catalysed by myo-inositol-1(or 4)-monophosphatase: SUSAZ_04260.

[Other genes on the map]
  SUSAZ_03645: phosphoglucomutase [K28126; EC 5.4.2.13, 5.4.2.10]

[Modules complete in this genome]
  dTDP-L-Rha biosynthesis, Glc-1P => dTDP-L-Rha (M00793)
